MapMan bin: Chromatin organisation > DNA methylation > RNA-independent DNA methylation > ASI1-AIPP1-EDM2 chromatin silencing regulator complex > component AIPP1/EDM3
Species: Oryza sativa Kitaake
Database: MapMan bin assignment (PLAZA 5.0)
Identifier: 12.5.2.5.2
Parent bin: Chromatin organisation > DNA methylation > RNA-independent DNA methylation > ASI1-AIPP1-EDM2 chromatin silencing regulator complex

Genes assigned to this bin (4):
- OsKitaake02g281600
- OsKitaake04g319400
- OsKitaake07g092700
- OsKitaake09g006056
